Glycerophospholipid metabolism in Pseudotabrizicola alkalilacus

Class: Membrane lipid metabolism. Proteins placed by automatic annotation (unreviewed entries).

Member: glycerol-3-phosphate dehydrogenase [NAD(P)(+)] (EC 1.1.1.94); glycerol-3-phosphate dehydrogenase (NAD(+)) (EC 1.1.1.8). Genes: gpsA (D1012_17275, A0A411YY70)
  sn-glycerol 3-phosphate + NAD(+) = dihydroxyacetone phosphate + NADH + H(+) [RHEA:11092]
  sn-glycerol 3-phosphate + NADP(+) = dihydroxyacetone phosphate + NADPH + H(+) [RHEA:11096]
